Pathway: Terpenoid backbone biosynthesis - Ovis aries (sheep)
KEGG pathway oas00900
Organism: Ovis aries (sheep) (Eukaryotes > Animals > Mammals > Artiodactyla)
Projected from a reference pathway through KEGG orthologs, so not all of it need apply to this organism.
Class: Metabolism > Metabolism of terpenoids and polyketides

Terpenoids, also known as isoprenoids, are a large class of natural products consisting of isoprene (C5) units. There are two biosynthetic pathways, the mevalonate pathway and the non-mevalonate pathway or the MEP/DOXP pathway, for the terpenoid building blocks: isopentenyl diphosphate (IPP) and dimethylallyl diphosphate (DMAPP). The action of prenyltransferases then generates higher-order building blocks: geranyl diphosphate (GPP), farsenyl diphosphate (FPP), and geranylgeranyl diphosphate (GGPP), which are the precursors of monoterpenoids (C10), sesquiterpenoids (C15), and diterpenoids (C20), respectively. Condensation of these building blocks gives rise to the precursors of sterols (C30) and carotenoids (C40). The MEP/DOXP pathway is absent in higher animals and fungi, but in green plants the MEP/DOXP and mevalonate pathways co-exist in separate cellular compartments. The MEP/DOXP pathway, operating in the plastids, is responsible for the formation of essential oil monoterpenes and linalyl acetate, some sesquiterpenes, diterpenes, and carotenoids and phytol. The mevalonate pathway, operating in the cytosol, gives rise to triterpenes, sterols, and most sesquiterpenes.

C5 isoprenoid biosynthesis, mevalonate pathway (module M00095, complete in this genome):
Step 1: Acetyl-CoA <=> Acetoacetyl-CoA. 2 Acetyl-CoA <=> CoA + Acetoacetyl-CoA (R00238, EC 2.3.1.9). Catalysed by acetyl-CoA C-acetyltransferase: ACAT2 (101111975), ACAT1 (101104601).
Step 2: Acetoacetyl-CoA + Acetyl-CoA => (S)-3-Hydroxy-3-methylglutaryl-CoA. (S)-3-Hydroxy-3-methylglutaryl-CoA + CoA <=> Acetyl-CoA + H2O + Acetoacetyl-CoA (R01978, EC 2.3.3.10). Catalysed by hydroxymethylglutaryl-CoA synthase: HMGCS2 (101111590), HMGCS1 (101122979).
Step 3: (S)-3-Hydroxy-3-methylglutaryl-CoA => (R)-Mevalonate. (R)-Mevalonate + CoA + 2 NADP+ <=> (S)-3-Hydroxy-3-methylglutaryl-CoA + 2 NADPH + 2 H+ (R02082, EC 1.1.1.34). Catalysed by hydroxymethylglutaryl-CoA reductase (NADPH): HMGCR (101108919).
Step 4: (R)-Mevalonate => (R)-5-Phosphomevalonate. ATP + (R)-Mevalonate <=> ADP + (R)-5-Phosphomevalonate (R02245, EC 2.7.1.36). Catalysed by mevalonate kinase: MVK (101113796).
Step 5: (R)-5-Phosphomevalonate => (R)-5-Diphosphomevalonate. ATP + (R)-5-Phosphomevalonate <=> ADP + (R)-5-Diphosphomevalonate (R03245, EC 2.7.4.2). Catalysed by phosphomevalonate kinase: PMVK (101113026).
Step 6: (R)-5-Diphosphomevalonate => Isopentenyl diphosphate. ATP + (R)-5-Diphosphomevalonate <=> ADP + Orthophosphate + Isopentenyl diphosphate + CO2 (R01121, EC 4.1.1.33). Catalysed by diphosphomevalonate decarboxylase: MVD (101106706).
Step 7: Isopentenyl diphosphate <=> Dimethylallyl diphosphate (R01123, EC 5.3.3.2). Catalysed by isopentenyl-diphosphate Delta-isomerase: IDI1 (101108851).

C10-C20 isoprenoid biosynthesis, non-plant eukaryotes (module M00367, complete in this genome):
Step 1: Dimethylallyl diphosphate + Isopentenyl diphosphate => Geranyl diphosphate. Dimethylallyl diphosphate + Isopentenyl diphosphate <=> Diphosphate + Geranyl diphosphate (R01658, EC 2.5.1.1). Catalysed by farnesyl diphosphate synthase: FDPS (101119093); geranylgeranyl diphosphate synthase, type III: GGPS1 (101114414).
Step 2: Geranyl diphosphate + Isopentenyl diphosphate => trans,trans-Farnesyl diphosphate. Geranyl diphosphate + Isopentenyl diphosphate <=> Diphosphate + trans,trans-Farnesyl diphosphate (R02003, EC 2.5.1.10). Catalysed by farnesyl diphosphate synthase: FDPS; geranylgeranyl diphosphate synthase, type III: GGPS1.
Step 3: trans,trans-Farnesyl diphosphate + Isopentenyl diphosphate => Geranylgeranyl diphosphate. trans,trans-Farnesyl diphosphate + Isopentenyl diphosphate <=> Diphosphate + Geranylgeranyl diphosphate (R02061, EC 2.5.1.29). Catalysed by geranylgeranyl diphosphate synthase, type III: GGPS1.

Further reactions:
  trans,trans-Farnesyl diphosphate => ditrans,polycis-Polyprenyl diphosphate. trans,trans-Farnesyl diphosphate + n Isopentenyl diphosphate <=> ditrans,polycis-Polyprenyl diphosphate + n Diphosphate (R05556, EC 2.5.1.87). Catalysed by ditrans,polycis-polyprenyl diphosphate synthase: DHDDS (101110654); dehydrodolichyl diphosphate syntase complex subunit NUS1: NUS1 (101102568).
  trans,trans-Farnesyl diphosphate => all-trans-Decaprenyl diphosphate. trans,trans-Farnesyl diphosphate + 7 Isopentenyl diphosphate <=> all-trans-Decaprenyl diphosphate + 7 Diphosphate (R09249, EC 2.5.1.91). Catalysed by decaprenyl-diphosphate synthase subunit 1: PDSS1 (101121954); decaprenyl-diphosphate synthase subunit 2: PDSS2 (101118959).
  trans,trans-Farnesyl diphosphate => S-Farnesyl protein. trans,trans-Farnesyl diphosphate + Protein-cysteine <=> S-Farnesyl protein + Diphosphate (R09844, EC 2.5.1.58). Catalysed by protein farnesyltransferase subunit beta: FNTB (101110335); protein farnesyltransferase/geranylgeranyltransferase type-1 subunit alpha: FNTA (100302086).
  S-Farnesyl protein => Protein C-terminal S-farnesyl-L-cysteine. S-Farnesyl protein + H2O <=> Protein C-terminal S-farnesyl-L-cysteine + Peptide (R09845, EC 3.4.24.84). Catalysed by STE24 endopeptidase: ZMPSTE24 (101122230); intramembrane prenyl-peptidase: RCE1 (101107239).
  Protein C-terminal S-farnesyl-L-cysteine => Protein C-terminal S-farnesyl-L-cysteine methyl ester. S-Adenosyl-L-methionine + Protein C-terminal S-farnesyl-L-cysteine <=> S-Adenosyl-L-homocysteine + Protein C-terminal S-farnesyl-L-cysteine methyl ester (R04496, EC 2.1.1.100). Catalysed by protein-S-isoprenylcysteine O-methyltransferase: ICMT (101117687).
  Farnesylcysteine => 2-trans,6-trans-Farnesal. Farnesylcysteine + Oxygen + H2O <=> 2-trans,6-trans-Farnesal + L-Cysteine + Hydrogen peroxide (R09562, EC 1.8.3.5, 1.8.3.6). Catalysed by prenylcysteine oxidase / farnesylcysteine lyase: PCYOX1 (101105397).

Compounds on the reference map, across all species:
Pyruvate; Acetyl-CoA; D-Glyceraldehyde 3-phosphate; Isopentenyl diphosphate; Dimethylallyl diphosphate; Acetoacetyl-CoA; Geranyl diphosphate; Geranylgeranyl diphosphate; (S)-3-Hydroxy-3-methylglutaryl-CoA; (R)-Mevalonate; trans,trans-Farnesyl diphosphate; (R)-5-Phosphomevalonate; (2E,6E)-Farnesol; (R)-5-Diphosphomevalonate; all-trans-Hexaprenyl diphosphate; cis-1,4-Polyisoprene; 2-trans,6-trans-Farnesal; all-trans-Nonaprenyl diphosphate; all-trans-Octaprenyl diphosphate; all-trans-Heptaprenyl diphosphate; Protein C-terminal S-farnesyl-L-cysteine; di-trans,poly-cis-Undecaprenyl diphosphate; Protein C-terminal S-farnesyl-L-cysteine methyl ester; Phytyl diphosphate; ditrans,polycis-Polyprenyl diphosphate; Polyprenol; 2-C-Methyl-D-erythritol 4-phosphate; 4-(Cytidine 5'-diphospho)-2-C-methyl-D-erythritol; 2-Phospho-4-(cytidine 5'-diphospho)-2-C-methyl-D-erythritol; 1-Deoxy-D-xylulose 5-phosphate; 2-C-Methyl-D-erythritol 2,4-cyclodiphosphate; 1-Hydroxy-2-methyl-2-butenyl 4-diphosphate; Isoprene; 2-cis,6-trans-Farnesyl diphosphate; all-trans-Decaprenyl diphosphate; trans,octacis-Decaprenyl diphosphate; Farnesylcysteine; 2-cis,6-cis-Farnesyl diphosphate; tritrans,heptacis-Undecaprenyl diphosphate; trans,polycis-Polyprenyl diphosphate; S-Farnesyl protein; trans,trans-Farnesyl phosphate; Isopentenyl phosphate; (R)-Mevalonate 3-phosphate; (R)-Mevalonate 3,5-bisphosphate; trans-Anhydromevalonate 5-phosphate

Modules complete in this genome:
  C10-C20 isoprenoid biosynthesis, non-plant eukaryotes (M00367)
  C5 isoprenoid biosynthesis, mevalonate pathway (M00095)

Related pathways:
  Glycolysis / Gluconeogenesis; Steroid biosynthesis; Ubiquinone and other terpenoid-quinone biosynthesis; Cysteine and methionine metabolism; N-Glycan biosynthesis

References:
  Lange BM and Ghassemian M. Genome organization in Arabidopsis thaliana: a survey for genes involved in isoprenoid and chlorophyll metabolism. Plant Mol Biol 51:925-48 (2003) doi:10.1023/A:1023005504702
  Saiki R et al. Characterization of solanesyl and decaprenyl diphosphate synthases in mice and humans. FEBS J 272:5606-22 (2005) doi:10.1111/j.1742-4658.2005.04956.x
  Sato M et al. The yeast RER2 gene, identified by endoplasmic reticulum protein localization mutations, encodes cis-prenyltransferase, a key enzyme in dolichol synthesis. Mol Cell Biol 19:471-83 (1999) PMID:9858571
  Vannice JC et al. Identification in Haloferax volcanii of phosphomevalonate decarboxylase and isopentenyl phosphate kinase as catalysts of the terminal enzyme reactions in an  archaeal alternate mevalonate pathway. J Bacteriol 196:1055-63 (2014) doi:10.1128/JB.01230-13
